Organism: Thermopolyspora flexuosa. Proteins placed by automatic annotation (unreviewed entries).

Sub-pathway: L-valine from pyruvate
Step 1 of 4: acetolactate synthase (EC 2.2.1.6). Genes: FHX40_0647 (A0A543ITT4), FHX40_0646 (A0A543ITV2)
  2 pyruvate + H(+) = (2S)-2-acetolactate + CO2 [RHEA:25249]
Step 2 of 4: ketol-acid reductoisomerase (NADP(+)) (EC 1.1.1.86); ketol-acid reductoisomerase [NAD(P)(+)] (EC 1.1.1.383). Genes: ilvC (FHX40_0648, A0A543ITT6)
  (2R)-2,3-dihydroxy-3-methylbutanoate + NADP(+) = (2S)-2-acetolactate + NADPH + H(+) [RHEA:22068]
  (2R,3R)-2,3-dihydroxy-3-methylpentanoate + NADP(+) = (S)-2-ethyl-2-hydroxy-3-oxobutanoate + NADPH + H(+) [RHEA:13493]
Step 3 of 4: dihydroxy-acid dehydratase (EC 4.2.1.9). Genes: ilvD (FHX40_1095, A0A543IV20)
  (2R)-2,3-dihydroxy-3-methylbutanoate = 3-methyl-2-oxobutanoate + H2O [RHEA:24809]
  (2R,3R)-2,3-dihydroxy-3-methylpentanoate = (S)-3-methyl-2-oxopentanoate + H2O [RHEA:27694]
Step 4 of 4: branched-chain-amino-acid transaminase (EC 2.6.1.42). Genes: FHX40_0658 (A0A543ITU4), ilvE (FHX40_3629, A0A543J245)
  L-valine + 2-oxoglutarate = 3-methyl-2-oxobutanoate + L-glutamate [RHEA:24813]
  L-leucine + 2-oxoglutarate = 4-methyl-2-oxopentanoate + L-glutamate [RHEA:18321]
  L-isoleucine + 2-oxoglutarate = (S)-3-methyl-2-oxopentanoate + L-glutamate [RHEA:24801]

Pathway: L-valine biosynthesis (amino-acid biosynthesis) in Thermopolyspora flexuosa.
